RPS27A
Organism: Homo sapiens
Evidence: text mining, prediction, high-throughput screens or automatic expansion of pathway diagrams; not curated as such by hand
Identifier: P62979
Protein name: Ubiquitin-ribosomal protein eS31 fusion protein

Text-mined or predicted regulation:
- SP1 (Transcription factor Sp1) induces transcription of RPS27A [ExTRI; PMID 24646001]
- Transcription factors without a cited paper, each regulates transcription of RPS27A: E2F4, ETS1, HNF4A, STAT1 [PAZAR, DoRothEA confidence D]; GATA2 [JASPAR, PAZAR, DoRothEA confidence C]; MYC [ENCODE-proximal, RegNetwork, TRED, DoRothEA confidence D]; PAX6, SIX5, SMAD5 [ReMap, DoRothEA confidence D]